(R)-mevalonate degradation in Patiriisocius marinistellae

Class: Metabolic intermediate metabolism. Proteins placed by automatic annotation (unreviewed entries).

Sub-pathway: (S)-3-hydroxy-3-methylglutaryl-CoA from (R)-mevalonate
Step 1 of 1: hydroxymethylglutaryl-CoA reductase (EC 1.1.1.88). Genes: mvaA (ULMS_08670, A0A5J4FYY8)
  (R)-mevalonate + 2 NAD(+) + CoA = (3S)-3-hydroxy-3-methylglutaryl-CoA + 2 NADH + 2 H(+) [RHEA:14833]
